Protein glycosylation in Sphaerisporangium siamense

Class: Protein modification. Proteins placed by automatic annotation (unreviewed entries).

Other members. Genes: BJ982_002246 (A0A7W7G8V6), BJ982_002248 (A0A7W7G9N3)
